G-protein mediated events

Organism: Dictyostelium discoideum
Source: Reactome R-DDI-112040

Inferred computationally, by protein orthology, from the curated human pathway; names of forms and residue numbers follow that pathway's proteins.

Part of: Opioid Signalling
Child pathways:
- Adenylate cyclase inhibitory pathway
- Adenylate cyclase activating pathway
- PLC beta mediated events

References, PMID: 9422713, 9218123

Participating genes (sub-pathways included) (22): DDB_G0292858, acaA, gbqA, glkA, gpaA, gpaB, gpaC, gpaD, gpaE, gpaF, gpaG, gpaH, gpaI, gpaJ, gpaK, gpaL, pkaC, pkaD, pkaR, pkgD, plc, regA